A KEGG organism pathway
Organism: Xanthomonas indica (Prokaryotes > Bacteria > other Gammaproteobacteria > Xanthomonas)
The steps and any description are KEGG's general ones. This genome's genes are matched to them by orthology.
Only part of this genome's gene assignments is listed here.

## Reaction sequence 1 (genes listed for only part of it)
(1) Chorismate <=> 4-Hydroxybenzoate. Reaction R01302.
(2) 4-Hydroxybenzoate + all-trans-Polyprenyl diphosphate => 4-Hydroxy-3-polyprenylbenzoate. all-trans-Polyprenyl diphosphate + 4-Hydroxybenzoate <=> 4-Hydroxy-3-polyprenylbenzoate + Diphosphate (R05000, EC 2.5.1.39). Catalysed by 4-hydroxybenzoate polyprenyltransferase: ubiA (Q7W82_00990).
(3) 4-Hydroxy-3-polyprenylbenzoate => 2-Polyprenylphenol. Reaction R04985.
(4) 2-Polyprenylphenol => 2-Polyprenyl-6-hydroxyphenol. Reaction R08768.
(5) 2-Polyprenyl-6-hydroxyphenol => 2-Polyprenyl-6-methoxyphenol. 2-Polyprenyl-6-hydroxyphenol + S-Adenosyl-L-methionine <=> 2-Polyprenyl-6-methoxyphenol + S-Adenosyl-L-homocysteine (R08769, EC 2.1.1.222). Catalysed by 2-polyprenyl-6-hydroxyphenyl methylase / 3-demethylubiquinone-9 3-methyltransferase: ubiG (Q7W82_10935).
(6) 2-Polyprenyl-6-methoxyphenol => 2-Methoxy-6-all-trans-polyprenyl-1,4-benzoquinol. 2-Polyprenyl-6-methoxyphenol + Oxygen <=> 2-Methoxy-6-all-trans-polyprenyl-1,4-benzoquinol + H2O (R12658, EC 1.14.13.-). Catalysed by 2-octaprenyl-6-methoxyphenol hydroxylase: ubiH (Q7W82_06955).
(7) 2-Methoxy-6-all-trans-polyprenyl-1,4-benzoquinol => 5-Methoxy-2-methyl-3-(all-trans-polyprenyl)benzene-1,4-diol. S-Adenosyl-L-methionine + 2-Methoxy-6-all-trans-polyprenyl-1,4-benzoquinol <=> S-Adenosyl-L-homocysteine + 5-Methoxy-2-methyl-3-(all-trans-polyprenyl)benzene-1,4-diol (R09737, EC 2.1.1.201). Catalysed by demethylmenaquinone methyltransferase / 2-methoxy-6-polyprenyl-1,4-benzoquinol methylase: ubiE (Q7W82_19700).
(8) 5-Methoxy-2-methyl-3-(all-trans-polyprenyl)benzene-1,4-diol => 3-Demethylubiquinol. 5-Methoxy-2-methyl-3-(all-trans-polyprenyl)benzene-1,4-diol + Reduced acceptor + Oxygen <=> 3-Demethylubiquinol + Acceptor + H2O (R12067, EC 1.14.99.60). Catalysed by 3-demethoxyubiquinol 3-hydroxylase: Q7W82_06960.
(9) 3-Demethylubiquinol => Ubiquinol. S-Adenosyl-L-methionine + 3-Demethylubiquinol <=> S-Adenosyl-L-homocysteine + Ubiquinol (R12657, EC 2.1.1.64). Catalysed by 2-polyprenyl-6-hydroxyphenyl methylase / 3-demethylubiquinone-9 3-methyltransferase: ubiG.

## Further reactions
Demethylmenaquinol => Menaquinol. Demethylmenaquinol + S-Adenosyl-L-methionine <=> Menaquinol + S-Adenosyl-L-homocysteine (R09736, EC 2.1.1.163). Catalysed by demethylmenaquinone methyltransferase / 2-methoxy-6-polyprenyl-1,4-benzoquinol methylase: ubiE.
Links 2-Polyprenyl-3-methyl-6-methoxy-1,4-benzoquinone and 2-Polyprenyl-3-methyl-5-hydroxy-6-methoxy-1,4-benzoquinone. 2-Polyprenyl-3-methyl-6-methoxy-1,4-benzoquinone + Reduced acceptor + Oxygen <=> 2-Polyprenyl-3-methyl-5-hydroxy-6-methoxy-1,4-benzoquinone + Acceptor + H2O (R08775, EC 1.14.13.-). Catalysed by 3-demethoxyubiquinol 3-hydroxylase: Q7W82_06960.
2-Polyprenyl-6-methoxyphenol + Oxygen <=> 2-Polyprenyl-6-methoxy-1,4-benzoquinone + H2O (R08773, EC 1.14.13.-). Catalysed by 2-octaprenyl-6-methoxyphenol hydroxylase: ubiH.
2-Polyprenyl-6-methoxy-1,4-benzoquinone + S-Adenosyl-L-methionine <=> 2-Polyprenyl-3-methyl-6-methoxy-1,4-benzoquinone + S-Adenosyl-L-homocysteine (R08774). Catalysed by demethylmenaquinone methyltransferase / 2-methoxy-6-polyprenyl-1,4-benzoquinol methylase: ubiE.

The pathway described above: Ubiquinone and other terpenoid-quinone biosynthesis - Xanthomonas indica
KEGG pathway xin00130
Class: Metabolism > Metabolism of cofactors and vitamins
